# Clade-specific metabolism > Brassicaceae > glucosinolate biosynthesis > benzenic and indolic core structure > glutathione S-transferase

Organism: Durio zibethinus
Source: MapMan bin assignment (PLAZA 5.0)

Genes assigned to this bin (1):
- Duzib138G1889

Identifier: 30.1.1.6.4
Parent bin: Clade-specific metabolism > Brassicaceae > glucosinolate biosynthesis > benzenic and indolic core structure
